Organism: Bos taurus

Reactions catalysed
Sphinganine 1-phosphate + Adenosine diphosphate => Sphinganine + Adenosine triphosphate
Sphingosine 1-phosphate + Adenosine diphosphate => Sphingosine + Adenosine triphosphate
Ceramide (d18:1/18:0) => CerP(d18:1/18:0)

Enzyme or complex: Sphingosine-1-phosphate phosphatase 2 (SGPP2, UniProt G3MXX9)